Base excision repair - Babylonia areolata (ivory shell)
KEGG pathway barl03410
Organism: Babylonia areolata (ivory shell) (Eukaryotes > Animals > other Protostomes > Mollusks)
Genes are placed on KEGG's reference pathway by orthology. The organism may not use every step.
Only part of this genome's gene assignments is listed here.
Class: Genetic Information Processing > Replication and repair

Genes
- 143277339: DNA polymerase epsilon subunit 1 [K02324; EC 2.7.7.7]
- 143281139: DNA polymerase epsilon subunit 2 [K02325; EC 2.7.7.7]
- 143289556: DNA polymerase epsilon subunit 3 [K02326; EC 2.7.7.7]
- 143286707: DNA polymerase delta subunit 1 [K02327; EC 2.7.7.7]
- 143292136: DNA polymerase delta subunit 2 [K02328]
- 143280227: DNA polymerase beta [K02330; EC 2.7.7.7, 4.2.99.-]
- 143294760: DNA polymerase gamma 1 [K02332; EC 2.7.7.7]
- 143291714: DNA polymerase gamma 2 [K02333]
- 143288834: DNA polymerase delta subunit 3 [K03504]
- 143274926: DNA polymerase delta subunit 4-like [K03505]
- 143280611: DNA polymerase epsilon subunit 4 [K03506; EC 2.7.7.7]
- 143274855: DNA polymerase lambda [K03512; EC 2.7.7.7, 4.2.99.-]
- 143295249: A/G-specific adenine glycosylase [K03575; EC 3.2.2.31]
- 143293725: uracil-DNA glycosylase-like isoform X1 [K03648; EC 3.2.2.27]
- 143279451: DNA-3-methyladenine glycosylase [K03652; EC 3.2.2.21]
- 143275884: N-glycosylase/DNA lyase [K03660; EC 3.2.2.-, 4.2.99.18]
- 143285469: flap endonuclease-1 [K04799; EC 3.1.-.-]
- 143292476: proliferating cell nuclear antigen [K04802]
- 143282392: endonuclease VIII-like 1 [K10567; EC 3.2.2.-, 4.2.99.18]
- 143299176: endonuclease VIII-like 3 [K10569; EC 3.2.2.-, 4.2.99.18]
- 143293460: DNA ligase 1 [K10747; EC 6.5.1.1, 6.5.1.6, 6.5.1.7]
- 143277001: replication factor C subunit 1 [K10754]
- 143302322: replication factor C subunit 2-like [K10755]
- 143282930: AP endonuclease 1 [K10771; EC 3.1.11.2]
- 143279418: endonuclease III [K10773; EC 3.2.2.-, 4.2.99.18]
- 143287674: DNA ligase 3 [K10776; EC 6.5.1.1]
- 143299667: methyl-CpG-binding domain protein 4 [K10801; EC 3.2.2.-]
- 143298803: high mobility group protein B1 [K10802]
- 143277396: DNA-repair protein XRCC1 [K10803]
- 143280811: tyrosyl-DNA phosphodiesterase 1 [K10862; EC 3.1.4.-]
- 143288853: aprataxin [K10863; EC 3.6.1.70, 3.6.1.71, 3.6.1.72]
- 143295916: poly(ADP-ribose) glycohydrolase ARH3 [K11687; EC 3.2.1.143]
- 143284762: thymine-DNA glycosylase [K20813; EC 3.2.2.29]
- 143296503: poly [ADP-ribose] polymerase 1 [K24070; EC 2.4.2.30]
- 143300172: poly [ADP-ribose] polymerase 2 [K28005; EC 2.4.2.30]
